# Redox homeostasis > ascorbate-based redox regulation > dehydroascorbate reductase (DHAR)

Organism: Quercus lobata
Source: MapMan bin assignment (PLAZA 5.0)

Genes assigned to this bin (2):
- LOC115955933 (glutathione S-transferase DHAR2-like)
- QL02p057879

Identifier: 10.5.3
Parent bin: Redox homeostasis > ascorbate-based redox regulation
